Pyridoxal phosphate biosynthesis in Isoptericola variabilis 225

Genome GCF_000215105.1 (Actinomycetota); 4 of 8 orthologous groups present.

- dxs, Deoxyxylulose-5-phosphate synthase (COG1154; EC 2.2.1.7): ISOVA_RS08895 (WP_013838903.1, 634 aa)
  D-glyceraldehyde 3-phosphate + pyruvate + H(+) = 1-deoxy-D-xylulose 5-phosphate + CO2
- pdxH, Pyridoxine/pyridoxamine 5'-phosphate oxidase (COG0259; EC 1.4.3.5): ISOVA_RS10170 (WP_013839146.1, 230 aa)
  (1) pyridoxamine 5'-phosphate + O2 + H2O = pyridoxal 5'-phosphate + H2O2 + NH4(+). (2) pyridoxine 5'-phosphate + O2 = pyridoxal 5'-phosphate + H2O2
- SNZ1, Pyridoxal 5'-phosphate synthase subunit PdxS (COG0214; EC 4.3.3.6): ISOVA_RS08345 (WP_013838803.1, 303 aa)
  aldehydo-D-ribose 5-phosphate + D-glyceraldehyde 3-phosphate + L-glutamine = pyridoxal 5'-phosphate + L-glutamate + phosphate + 3 H2O + H(+)
- SNZ2, Pyridoxal 5'-phosphate synthase subunit PdxT (glutamine amidotransferase) (COG0311; EC 4.3.3.6): ISOVA_RS08335 (WP_041295272.1, 216 aa)
  aldehydo-D-ribose 5-phosphate + D-glyceraldehyde 3-phosphate + L-glutamine = pyridoxal 5'-phosphate + L-glutamate + phosphate + 3 H2O + H(+)
Not found in this genome: PdxB (COG1052), pdxA (COG1995), pdxJ (COG0854), pdxK (COG2240)
